Glutathione biosynthesis in Stakelama tenebrarum

Class: Sulfur metabolism. Proteins placed by automatic annotation (unreviewed entries).

Sub-pathway: glutathione from L-cysteine and L-glutamate
Step 2 of 2: glutathione synthase (EC 6.3.2.3). Genes: gshB (G5C33_05330, A0A6G6Y2W8)
  gamma-L-glutamyl-L-cysteine + glycine + ATP = glutathione + ADP + phosphate + H(+) [RHEA:13557]
